L-proline biosynthesis in Vitrella brassicaformis

Class: Amino-acid biosynthesis. Proteins placed by automatic annotation (unreviewed entries).

Sub-pathway: L-glutamate 5-semialdehyde from L-glutamate
Step 2 of 2: glutamate-5-semialdehyde dehydrogenase (EC 1.2.1.41). Genes: Vbra_19967 (A0A0G4E8Q2)
  L-glutamate 5-semialdehyde + phosphate + NADP(+) = L-glutamyl 5-phosphate + NADPH + H(+) [RHEA:19541]

Sub-pathway: L-glutamate 5-semialdehyde from L-ornithine
Step 1 of 1: ornithine aminotransferase (EC 2.6.1.13). Genes: Vbra_13727 (A0A0G4EWG7)
  a 2-oxocarboxylate + L-ornithine = L-glutamate 5-semialdehyde + an L-alpha-amino acid [RHEA:13877]
Step 1 of 1: ornithine aminotransferase (EC 2.6.1.13). Genes: Vbra_11583 (A0A0G4EFI6)
  a 2-oxocarboxylate + L-ornithine = L-glutamate 5-semialdehyde + an L-alpha-amino acid [RHEA:13877]
  L-ornithine + 2-oxoglutarate = L-glutamate 5-semialdehyde + L-glutamate [RHEA:25160]

Sub-pathway: L-proline from L-glutamate 5-semialdehyde
Step 1 of 1: pyrroline-5-carboxylate reductase (EC 1.5.1.2). Genes: Vbra_21909 (A0A0G4G234)
  L-proline + NAD(+) = (S)-1-pyrroline-5-carboxylate + NADH + 2 H(+) [RHEA:14105]
  L-proline + NADP(+) = (S)-1-pyrroline-5-carboxylate + NADPH + 2 H(+) [RHEA:14109]
